Glutathione metabolism in Phytoactinopolyspora mesophila

Class: Sulfur metabolism. Proteins placed by automatic annotation (unreviewed entries).

Member: glutathione gamma-glutamate hydrolase (EC 3.4.19.13); gamma-glutamyltransferase (EC 2.3.2.2). Genes: ggt (F7O44_10070, A0A7K3M320)
  an S-substituted glutathione + H2O = an S-substituted L-cysteinylglycine + L-glutamate [RHEA:59468]
  an N-terminal (5-L-glutamyl)-[peptide] + an alpha-amino acid = 5-L-glutamyl amino acid + an N-terminal L-alpha-aminoacyl-[peptide] [RHEA:23904]
  glutathione + H2O = L-cysteinylglycine + L-glutamate [RHEA:28807]
